Organism: Lactuca sativa
Source: MapMan bin assignment (PLAZA 5.0)

Genes assigned to this bin (2):
- Lsat_1_v5_gn_1_36600
- Lsat_1_v5_gn_6_46081

MapMan bin: RNA processing > RNA modification > tRNA methylation > tRNA uridine-methyltransferase (TRM2)
Identifier: 16.5.7.7
Parent bin: RNA processing > RNA modification > tRNA methylation
